Polyamine metabolism > spermidine biosynthesis > thermospermine synthase
Lonicera japonica, MapMan bin assignment (PLAZA 5.0)

Identifier: 8.2.4
Parent bin: Polyamine metabolism > spermidine biosynthesis

Genes assigned to this bin (3):
- Lj6A600T32
- Lj3C738T14
- Lj8A482T26
